A KEGG organism pathway
Organism: Maylandia zebra (zebra mbuna) (Eukaryotes > Animals > Fishes > other Teleostei)
The steps and any description are KEGG's general ones. This genome's genes are matched to them by orthology.

## Reaction sequence 1
Step 1: Cholesterol => 20alpha-Hydroxycholesterol. Cholesterol + Oxygen + 2 H+ + 2 Reduced adrenal ferredoxin <=> 20alpha-Hydroxycholesterol + H2O + 2 Oxidized adrenal ferredoxin (R01454, EC 1.14.15.6). Catalysed by cholesterol monooxygenase (side-chain-cleaving): cyp11a1.2 (101471001).
Step 2: 20alpha-Hydroxycholesterol => 20alpha,22beta-Dihydroxycholesterol. 20alpha-Hydroxycholesterol + Oxygen + 2 Reduced adrenal ferredoxin + 2 H+ <=> 20alpha,22beta-Dihydroxycholesterol + H2O + 2 Oxidized adrenal ferredoxin (R04854, EC 1.14.15.6). Catalysed by cholesterol monooxygenase (side-chain-cleaving): cyp11a1.2.
Step 3: From the substrate of step 1: Cholesterol => 22(R)-Hydroxycholesterol. Cholesterol + Oxygen + 2 Reduced adrenal ferredoxin + 2 H+ <=> 22(R)-Hydroxycholesterol + H2O + 2 Oxidized adrenal ferredoxin (R02723, EC 1.14.15.6). Catalysed by cholesterol monooxygenase (side-chain-cleaving): cyp11a1.2.
Step 4: 22(R)-Hydroxycholesterol => 20alpha,22beta-Dihydroxycholesterol. 22(R)-Hydroxycholesterol + Oxygen + 2 Reduced adrenal ferredoxin + 2 H+ <=> 20alpha,22beta-Dihydroxycholesterol + H2O + 2 Oxidized adrenal ferredoxin (R04855, EC 1.14.15.6). Catalysed by cholesterol monooxygenase (side-chain-cleaving): cyp11a1.2.
Step 5: 20alpha,22beta-Dihydroxycholesterol => Pregnenolone. 20alpha,22beta-Dihydroxycholesterol + Oxygen + 2 Reduced adrenal ferredoxin + 2 H+ <=> 4-Methylpentanal + Pregnenolone + 2 H2O + 2 Oxidized adrenal ferredoxin (R03933, EC 1.14.15.6). Catalysed by cholesterol monooxygenase (side-chain-cleaving): cyp11a1.2.
Step 6: Pregnenolone <=> Progesterone. Pregnenolone + NAD+ <=> Progesterone + NADH + H+ (R02216, EC 1.1.1.145, 5.3.3.1). Catalysed by 3beta-hydroxy-Delta5-steroid dehydrogenase / steroid Delta-isomerase: hsd3b1 (101485719).

## Reaction sequence 2
Step 1: Pregnenolone => 17alpha-Hydroxypregnenolone. Pregnenolone + [Reduced NADPH---hemoprotein reductase] + Oxygen <=> 17alpha-Hydroxypregnenolone + [Oxidized NADPH---hemoprotein reductase] + H2O (R03783, EC 1.14.14.19). Catalysed by steroid 17alpha-monooxygenase / 17alpha-hydroxyprogesterone deacetylase: cyp17a1 (101477086), cyp17a2 (101475441).
Step 2: 17alpha-Hydroxypregnenolone => Dehydroepiandrosterone. 17alpha-Hydroxypregnenolone + [Reduced NADPH---hemoprotein reductase] + Oxygen <=> Dehydroepiandrosterone + Acetate + [Oxidized NADPH---hemoprotein reductase] + H2O (R08517, EC 1.14.14.32). Catalysed by steroid 17alpha-monooxygenase / 17alpha-hydroxyprogesterone deacetylase: cyp17a1, cyp17a2.
Step 3: Dehydroepiandrosterone => Androstenedione. Dehydroepiandrosterone + NAD+ <=> Androstenedione + NADH + H+ (R01837, EC 1.1.1.145, 5.3.3.1). Catalysed by 3beta-hydroxy-Delta5-steroid dehydrogenase / steroid Delta-isomerase: hsd3b1.
Step 4: Androstenedione => 19-Hydroxyandrost-4-ene-3,17-dione. Androstenedione + [Reduced NADPH---hemoprotein reductase] + Oxygen <=> 19-Hydroxyandrost-4-ene-3,17-dione + [Oxidized NADPH---hemoprotein reductase] + H2O (R01840, EC 1.14.14.14). Catalysed by aromatase: 112431276, cyp19a1a (101468629), 106675461.
Step 5: 19-Hydroxyandrost-4-ene-3,17-dione => 19-Oxoandrost-4-ene-3,17-dione. 19-Hydroxyandrost-4-ene-3,17-dione + [Reduced NADPH---hemoprotein reductase] + Oxygen <=> 19-Oxoandrost-4-ene-3,17-dione + [Oxidized NADPH---hemoprotein reductase] + 2 H2O (R04759, EC 1.14.14.14). Catalysed by aromatase: 112431276, cyp19a1a, 106675461.
Step 6: 19-Oxoandrost-4-ene-3,17-dione => Estrone. 19-Oxoandrost-4-ene-3,17-dione + Oxygen + [Reduced NADPH---hemoprotein reductase] <=> Estrone + Formate + [Oxidized NADPH---hemoprotein reductase] + H2O (R02351, EC 1.14.14.14). Catalysed by aromatase: 112431276, cyp19a1a, 106675461.

## Reaction sequence 3
Step 1: Pregnenolone => 17alpha-Hydroxypregnenolone. Reaction R03783 (cyp17a1, cyp17a2), as in step 1 of reaction sequence 2.
Step 2: 17alpha-Hydroxypregnenolone => Dehydroepiandrosterone. Reaction R08517 (cyp17a1, cyp17a2), as in step 2 of reaction sequence 2.
Step 3: Dehydroepiandrosterone => Androstenedione. Reaction R01837 (hsd3b1), as in step 3 of reaction sequence 2.
Step 4: Androstenedione <=> Testosterone. Testosterone + NAD+ <=> Androstenedione + NADH + H+ (R01836, EC 1.1.1.239). Catalysed by 17beta-estradiol 17-dehydrogenase / 3alpha(17beta)-hydroxysteroid dehydrogenase (NAD+) / 3-oxoacyl-[acyl-carrier protein] reductase alpha subunit: hsd17b8 (101480373). Alternatively: Testosterone + NADP+ <=> Androstenedione + NADPH + H+ (R01838, EC 1.1.1.64). Catalysed by testosterone 17beta-dehydrogenase (NADP+): hsd17b3 (101468772).
Step 5: Testosterone => Dihydrotestosterone. Dihydrotestosterone + NADP+ <=> Testosterone + NADPH + H+ (R02497, EC 1.3.1.22). Catalysed by 3-oxo-5-alpha-steroid 4-dehydrogenase 1: srd5a1 (101475598); 3-oxo-5-alpha-steroid 4-dehydrogenase 2: srd5a2b (101484346), srd5a2a (101476244); 3-oxo-5-alpha-steroid 4-dehydrogenase 3 / polyprenol reductase: srd5a3 (101473345).

## Reaction sequence 4
Step 1: Progesterone => 17alpha-Hydroxyprogesterone. Progesterone + [Reduced NADPH---hemoprotein reductase] + Oxygen <=> 17alpha-Hydroxyprogesterone + [Oxidized NADPH---hemoprotein reductase] + H2O (R02211, EC 1.14.14.19). Catalysed by steroid 17alpha-monooxygenase / 17alpha-hydroxyprogesterone deacetylase: cyp17a1, cyp17a2.
Step 2: 17alpha-Hydroxyprogesterone => 11-Deoxycortisol. 17alpha-Hydroxyprogesterone + [Reduced NADPH---hemoprotein reductase] + Oxygen <=> 11-Deoxycortisol + [Oxidized NADPH---hemoprotein reductase] + H2O (R03326, EC 1.14.14.16). Catalysed by steroid 21-monooxygenase: cyp21a2 (101472385).
Step 3: 11-Deoxycortisol => Cortisol. 11-Deoxycortisol + 2 Reduced ferredoxin + Oxygen + 2 H+ <=> Cortisol + 2 Oxidized ferredoxin + H2O (R02843, EC 1.14.15.4). Catalysed by steroid 11beta-monooxygenase: cyp11c1 (101463871).
Step 4: Cortisol => Cortisone. Cortisol + NAD+ <=> Cortisone + NADH + H+ (R02834, EC 1.1.1.-). Catalysed by corticosteroid 11-beta-dehydrogenase isozyme 2: hsd11b2 (101471311). Alternatively: Cortisol + NADP+ <=> Cortisone + NADPH + H+ (R02836, EC 1.1.1.146). Catalysed by corticosteroid 11-beta-dehydrogenase isozyme 1: 101486317, 101486610.

## Reaction sequence 5 (genes listed for only part of it)
Step 1: Pregnenolone => 17alpha-Hydroxypregnenolone. Reaction R03783 (cyp17a1, cyp17a2), as in step 1 of reaction sequence 2.
Step 2: 17alpha-Hydroxypregnenolone <=> 17alpha-Hydroxyprogesterone. 17alpha-Hydroxypregnenolone + NAD+ <=> 17alpha-Hydroxyprogesterone + NADH + H+ (R03327, EC 1.1.1.145, 5.3.3.1). Catalysed by 3beta-hydroxy-Delta5-steroid dehydrogenase / steroid Delta-isomerase: hsd3b1.
Step 3: 17alpha-Hydroxyprogesterone => 5alpha-Pregnan-17alpha-ol-3,20-dione. 5alpha-Pregnan-17alpha-ol-3,20-dione + NADP+ <=> 17alpha-Hydroxyprogesterone + NADPH + H+ (R13215, EC 1.3.1.22). Catalysed by 3-oxo-5-alpha-steroid 4-dehydrogenase 1: srd5a1.
Step 4: 5alpha-Pregnan-17alpha-ol-3,20-dione => 5alpha-Pregnane-3alpha,17alpha-diol-20-one. Reaction R13216 or R13217. No gene is listed for this step.
Step 5: 5alpha-Pregnane-3alpha,17alpha-diol-20-one => Androsterone. 5alpha-Pregnane-3alpha,17alpha-diol-20-one + [Reduced NADPH---hemoprotein reductase] + Oxygen <=> Androsterone + Acetate + [Oxidized NADPH---hemoprotein reductase] + H2O (R13218, EC 1.14.14.32). Catalysed by steroid 17alpha-monooxygenase / 17alpha-hydroxyprogesterone deacetylase: cyp17a1, cyp17a2.
Step 6: Androsterone => Androstan-3alpha,17beta-diol. Androsterone + NADPH + H+ <=> Androstan-3alpha,17beta-diol + NADP+ (R13219, EC 1.1.1.64). Catalysed by testosterone 17beta-dehydrogenase (NADP+): hsd17b3.
Step 7: Androstan-3alpha,17beta-diol => Dihydrotestosterone. Reaction R04330 or R08963. No gene is listed for this step.

## Reaction sequence 6 (genes listed for only part of it)
Step 1: Progesterone => 11-Deoxycorticosterone. Progesterone + [Reduced NADPH---hemoprotein reductase] + Oxygen <=> 11-Deoxycorticosterone + [Oxidized NADPH---hemoprotein reductase] + H2O (R02213, EC 1.14.14.16). Catalysed by steroid 21-monooxygenase: cyp21a2.
Step 2: 11-Deoxycorticosterone => Corticosterone. 11-Deoxycorticosterone + 2 Reduced ferredoxin + Oxygen + 2 H+ <=> Corticosterone + 2 Oxidized ferredoxin + H2O (R03851, EC 1.14.15.4). Catalysed by steroid 11beta-monooxygenase: cyp11c1.
Step 3: Corticosterone => 18-Hydroxycorticosterone. Reaction R03262. No gene is listed for this step.
Step 4: 18-Hydroxycorticosterone => Aldosterone. Reaction R03263. No gene is listed for this step.

## Further reactions
Pregnenolone => 21-Hydroxypregnenolone. Pregnenolone + [Reduced NADPH---hemoprotein reductase] + Oxygen <=> 21-Hydroxypregnenolone + [Oxidized NADPH---hemoprotein reductase] + H2O (R03784, EC 1.14.14.16). Catalysed by steroid 21-monooxygenase: cyp21a2.
21-Hydroxypregnenolone => 11-Deoxycorticosterone. 21-Hydroxypregnenolone + NAD+ <=> 11-Deoxycorticosterone + NADH + H+ (R04163, EC 1.1.1.145, 5.3.3.1). Catalysed by 3beta-hydroxy-Delta5-steroid dehydrogenase / steroid Delta-isomerase: hsd3b1.
11-Deoxycorticosterone => 5alpha-Dihydrodeoxycorticosterone. 11-Deoxycorticosterone + NADPH + H+ <=> 5alpha-Dihydrodeoxycorticosterone + NADP+ (R08954, EC 1.3.1.22). Catalysed by 3-oxo-5-alpha-steroid 4-dehydrogenase 1: srd5a1; 3-oxo-5-alpha-steroid 4-dehydrogenase 2: srd5a2b, srd5a2a; 3-oxo-5-alpha-steroid 4-dehydrogenase 3 / polyprenol reductase: srd5a3.
Pregnenolone => 3beta-Hydroxypregn-5-en-20-one sulfate. Pregnenolone + Sulfate <=> 3beta-Hydroxypregn-5-en-20-one sulfate + H2O (R08942, EC 3.1.6.2). Catalysed by steryl-sulfatase: sts (101484545), 106676298.
Pregnenolone => 7alpha-Hydroxypregnenolone. Pregnenolone + NADPH + H+ + Oxygen <=> 7alpha-Hydroxypregnenolone + NADP+ + H2O (R08943, EC 1.14.14.29). Catalysed by 25/26-hydroxycholesterol 7alpha-hydroxylase: cyp7b1 (101467563).
Pregnenolone => 3beta-Hydroxypregn-5-en-20-one sulfate. Pregnenolone + 3'-Phosphoadenylyl sulfate <=> 3beta-Hydroxypregn-5-en-20-one sulfate + Adenosine 3',5'-bisphosphate (R08978, EC 2.8.2.2). Catalysed by alcohol sulfotransferase: 101465138, sult2st2 (101464137), 101464842.
17alpha-Hydroxypregnenolone => 17alpha,21-Dihydroxypregnenolone. 17alpha-Hydroxypregnenolone + [Reduced NADPH---hemoprotein reductase] + Oxygen <=> 17alpha,21-Dihydroxypregnenolone + [Oxidized NADPH---hemoprotein reductase] + H2O (R04675, EC 1.14.14.16). Catalysed by steroid 21-monooxygenase: cyp21a2.
17alpha,21-Dihydroxypregnenolone => 11-Deoxycortisol. 11-Deoxycortisol + H+ + NADH <=> 17alpha,21-Dihydroxypregnenolone + NAD+ (R04849, EC 1.1.1.145, 5.3.3.1). Catalysed by 3beta-hydroxy-Delta5-steroid dehydrogenase / steroid Delta-isomerase: hsd3b1.
17alpha,21-Dihydroxypregnenolone => 11beta,17alpha,21-Trihydroxypregnenolone. 17alpha,21-Dihydroxypregnenolone + 2 Reduced ferredoxin + Oxygen + 2 H+ <=> 11beta,17alpha,21-Trihydroxypregnenolone + 2 Oxidized ferredoxin + H2O (R04850, EC 1.14.15.4). Catalysed by steroid 11beta-monooxygenase: cyp11c1.
11beta,17alpha,21-Trihydroxypregnenolone => Cortisol. Cortisol + H+ + NADH <=> 11beta,17alpha,21-Trihydroxypregnenolone + NAD+ (R02840, EC 1.1.1.145, 5.3.3.1). Catalysed by 3beta-hydroxy-Delta5-steroid dehydrogenase / steroid Delta-isomerase: hsd3b1.
Cortisol => Dihydrocortisol. Dihydrocortisol + NADP+ <=> Cortisol + NADPH + H+ (R02841, EC 1.3.1.3). Catalysed by 3-oxo-5-beta-steroid 4-dehydrogenase: 101470353, 101485185, 106675749, 112430079.
11beta-Hydroxyandrost-4-ene-3,17-dione => Adrenosterone. 11beta-Hydroxyandrost-4-ene-3,17-dione + NADP+ <=> Adrenosterone + NADPH + H+ (R04758, EC 1.1.1.146). Catalysed by corticosteroid 11-beta-dehydrogenase isozyme 1: 101486317, 101486610.
11beta-Hydroxyandrost-4-ene-3,17-dione => 11beta,17beta-Dihydroxy-4-androsten-3-one. 11beta,17beta-Dihydroxy-4-androsten-3-one + NAD+ <=> 11beta-Hydroxyandrost-4-ene-3,17-dione + NADH + H+ (R08945, EC 1.1.1.62). Catalysed by 17beta-estradiol 17-dehydrogenase: hsd17b1 (101479338); 17beta-estradiol 17-dehydrogenase / very-long-chain 3-oxoacyl-CoA reductase: hsd20b2 (101464359), hsd17b12a (101474165), hsd17b12b (101469758); 17beta-estradiol 17-dehydrogenase / 3alpha(17beta)-hydroxysteroid dehydrogenase (NAD+) / 3-oxoacyl-[acyl-carrier protein] reductase alpha subunit: hsd17b8; 17beta-estradiol 17-dehydrogenase / 3beta-hydroxysteroid 3-dehydrogenase: 101475712, hsd17b7 (101476044).
11beta-Hydroxyandrost-4-ene-3,17-dione => 11beta,17beta-Dihydroxy-4-androsten-3-one. 11beta,17beta-Dihydroxy-4-androsten-3-one + NADP+ <=> 11beta-Hydroxyandrost-4-ene-3,17-dione + NADPH + H+ (R08980, EC 1.1.1.62). Catalysed by 17beta-estradiol 17-dehydrogenase: hsd17b1; 17beta-estradiol 17-dehydrogenase / very-long-chain 3-oxoacyl-CoA reductase: hsd20b2, hsd17b12a, hsd17b12b; 17beta-estradiol 17-dehydrogenase / 3alpha(17beta)-hydroxysteroid dehydrogenase (NAD+) / 3-oxoacyl-[acyl-carrier protein] reductase alpha subunit: hsd17b8; 17beta-estradiol 17-dehydrogenase / 3beta-hydroxysteroid 3-dehydrogenase: 101475712, hsd17b7.
17alpha-Hydroxyprogesterone => 21-Deoxycortisol. 17alpha-Hydroxyprogesterone + 2 Reduced ferredoxin + Oxygen + 2 H+ <=> 21-Deoxycortisol + 2 Oxidized ferredoxin + H2O (R03329, EC 1.14.15.4). Catalysed by steroid 11beta-monooxygenase: cyp11c1.
21-Deoxycortisol => Cortisol. 21-Deoxycortisol + [Reduced NADPH---hemoprotein reductase] + Oxygen <=> Cortisol + [Oxidized NADPH---hemoprotein reductase] + H2O (R02838, EC 1.14.14.16). Catalysed by steroid 21-monooxygenase: cyp21a2.
21-Deoxycortisol => 11beta-Hydroxyandrost-4-ene-3,17-dione. 21-Deoxycortisol + [Reduced NADPH---hemoprotein reductase] + Oxygen <=> 11beta-Hydroxyandrost-4-ene-3,17-dione + Acetate + [Oxidized NADPH---hemoprotein reductase] + H2O (R13460, EC 1.14.14.32). Catalysed by steroid 17alpha-monooxygenase / 17alpha-hydroxyprogesterone deacetylase: cyp17a1, cyp17a2.
17alpha-Hydroxyprogesterone => Androstenedione. 17alpha-Hydroxyprogesterone + [Reduced NADPH---hemoprotein reductase] + Oxygen <=> Androstenedione + Acetate + [Oxidized NADPH---hemoprotein reductase] + H2O (R08518, EC 1.14.14.32). Catalysed by steroid 17alpha-monooxygenase / 17alpha-hydroxyprogesterone deacetylase: cyp17a1, cyp17a2.
Androstenedione => 5beta-Androstane-3,17-dione. 5beta-Androstane-3,17-dione + NADP+ <=> H+ + NADPH + Androstenedione (R01835, EC 1.3.1.3). Catalysed by 3-oxo-5-beta-steroid 4-dehydrogenase: 101470353, 101485185, 106675749, 112430079.
Etiocholanolone => Etiocholan-3alpha-ol-17-one 3-glucuronide. Etiocholanolone + UDP-glucuronate <=> Etiocholan-3alpha-ol-17-one 3-glucuronide + UDP (R04352, EC 2.4.1.17). Catalysed by glucuronosyltransferase: ugt1a1 (101474244), 101479487, 101479105, 101468383, 101464260, ugt5d1 (101468076), 101483791, 106675324, 101484275, 101478600, 101478877, 101468674, 101470424, 101479386, 101487476.
Androstenedione => 11beta-Hydroxyandrost-4-ene-3,17-dione. 2 Reduced adrenal ferredoxin + Androstenedione + Oxygen + 2 H+ <=> 11beta-Hydroxyandrost-4-ene-3,17-dione + 2 Oxidized adrenal ferredoxin + H2O (R02725, EC 1.14.15.4). Catalysed by steroid 11beta-monooxygenase: cyp11c1.
Androstenedione => 5alpha-Androstane-3,17-dione. 5alpha-Androstane-3,17-dione + NADP+ <=> Androstenedione + NADPH + H+ (R10242, EC 1.3.1.22). Catalysed by 3-oxo-5-alpha-steroid 4-dehydrogenase 1: srd5a1; 3-oxo-5-alpha-steroid 4-dehydrogenase 2: srd5a2b, srd5a2a; 3-oxo-5-alpha-steroid 4-dehydrogenase 3 / polyprenol reductase: srd5a3.
Androsterone => Androsterone glucuronide. Androsterone + UDP-glucuronate <=> Androsterone glucuronide + UDP (R02478, EC 2.4.1.17). Catalysed by glucuronosyltransferase: ugt1a1, 101479487, 101479105, 101468383, 101464260, ugt5d1, 101483791, 106675324, 101484275, 101478600, 101478877, 101468674, 101470424, 101479386, 101487476.
5alpha-Androstane-3,17-dione => Dihydrotestosterone. 5alpha-Androstane-3,17-dione + NADPH + H+ <=> Dihydrotestosterone + NADP+ (R13220, EC 1.1.1.64). Catalysed by testosterone 17beta-dehydrogenase (NADP+): hsd17b3.
Cholesterol => Cholesterol sulfate. Cholesterol + Sulfate <=> Cholesterol sulfate + H2O (R08941, EC 3.1.6.2). Catalysed by steryl-sulfatase: sts, 106676298.
Cholesterol => Cholesterol sulfate. Cholesterol + 3'-Phosphoadenylyl sulfate <=> Cholesterol sulfate + Adenosine 3',5'-bisphosphate (R08977, EC 2.8.2.2). Catalysed by alcohol sulfotransferase: 101465138, sult2st2, 101464842.
20alpha-Hydroxycholesterol => 17alpha,20alpha-Dihydroxycholesterol. 20alpha-Hydroxycholesterol + [Reduced NADPH---hemoprotein reductase] + Oxygen <=> 17alpha,20alpha-Dihydroxycholesterol + [Oxidized NADPH---hemoprotein reductase] + H2O (R04853, EC 1.14.14.19). Catalysed by steroid 17alpha-monooxygenase / 17alpha-hydroxyprogesterone deacetylase: cyp17a1, cyp17a2.
17alpha,20alpha-Dihydroxycholesterol => 4-Methylpentanal + 17alpha-Hydroxypregnenolone. 17alpha,20alpha-Dihydroxycholesterol + 2 Oxygen + 4 H+ + 4 Reduced adrenal ferredoxin <=> 17alpha-Hydroxypregnenolone + 4-Methylpentanal + 3 H2O + 4 Oxidized adrenal ferredoxin (R04676, EC 1.14.15.6). Catalysed by cholesterol monooxygenase (side-chain-cleaving): cyp11a1.2.
Progesterone => 5alpha-Pregnane-3,20-dione. 5alpha-Pregnane-3,20-dione + NADP+ <=> Progesterone + NADPH + H+ (R02208, EC 1.3.1.22). Catalysed by 3-oxo-5-alpha-steroid 4-dehydrogenase 1: srd5a1; 3-oxo-5-alpha-steroid 4-dehydrogenase 2: srd5a2b, srd5a2a; 3-oxo-5-alpha-steroid 4-dehydrogenase 3 / polyprenol reductase: srd5a3.
Allopregnanolone => 5alpha-Pregnane-3alpha,17alpha-diol-20-one. Allopregnanolone + [Reduced NADPH---hemoprotein reductase] + Oxygen <=> 5alpha-Pregnane-3alpha,17alpha-diol-20-one + [Oxidized NADPH---hemoprotein reductase] + H2O (R13213, EC 1.14.14.19). Catalysed by steroid 17alpha-monooxygenase / 17alpha-hydroxyprogesterone deacetylase: cyp17a1, cyp17a2.
5alpha-Pregnane-3,20-dione => 5alpha-Pregnan-17alpha-ol-3,20-dione. 5alpha-Pregnane-3,20-dione + [Reduced NADPH---hemoprotein reductase] + Oxygen <=> 5alpha-Pregnan-17alpha-ol-3,20-dione + [Oxidized NADPH---hemoprotein reductase] + H2O (R13212, EC 1.14.14.19). Catalysed by steroid 17alpha-monooxygenase / 17alpha-hydroxyprogesterone deacetylase: cyp17a1, cyp17a2.
Progesterone <=> 5beta-Pregnane-3,20-dione. 5beta-Pregnane-3,20-dione + Acceptor <=> Progesterone + Reduced acceptor (R02215, EC 1.3.99.6). Catalysed by 3-oxo-5-beta-steroid 4-dehydrogenase: 101470353, 101485185, 106675749, 112430079.
Progesterone => 11beta-Hydroxyprogesterone. Progesterone + 2 Reduced ferredoxin + Oxygen + 2 H+ <=> 11beta-Hydroxyprogesterone + 2 Oxidized ferredoxin + H2O (R02218, EC 1.14.15.4). Catalysed by steroid 11beta-monooxygenase: cyp11c1.
11beta-Hydroxyprogesterone => Corticosterone. 11beta-Hydroxyprogesterone + [Reduced NADPH---hemoprotein reductase] + Oxygen <=> Corticosterone + [Oxidized NADPH---hemoprotein reductase] + H2O (R03849, EC 1.14.14.16). Catalysed by steroid 21-monooxygenase: cyp21a2.
Corticosterone => 11-Dehydrocorticosterone. Corticosterone + NAD+ <=> 11-Dehydrocorticosterone + NADH + H+ (R03847, EC 1.1.1.-). Catalysed by corticosteroid 11-beta-dehydrogenase isozyme 2: hsd11b2.
Corticosterone => 11-Dehydrocorticosterone. Corticosterone + NADP+ <=> 11-Dehydrocorticosterone + NADPH + H+ (R03848, EC 1.1.1.146). Catalysed by corticosteroid 11-beta-dehydrogenase isozyme 1: 101486317, 101486610.
11beta-Hydroxyprogesterone => 21-Deoxycortisol. 21-Deoxycortisol + [Oxidized NADPH---hemoprotein reductase] + H2O <=> 11beta-Hydroxyprogesterone + [Reduced NADPH---hemoprotein reductase] + Oxygen (R04852, EC 1.14.14.19). Catalysed by steroid 17alpha-monooxygenase / 17alpha-hydroxyprogesterone deacetylase: cyp17a1, cyp17a2.
Progesterone => 5beta-Pregnane-3,20-dione. Progesterone + NADPH + H+ <=> 5beta-Pregnane-3,20-dione + NADP+ (R02219, EC 1.3.1.3). Catalysed by 3-oxo-5-beta-steroid 4-dehydrogenase: 101470353, 101485185, 106675749, 112430079.
Dehydroepiandrosterone => Dehydroepiandrosterone sulfate. 3'-Phosphoadenylyl sulfate + Dehydroepiandrosterone <=> Adenosine 3',5'-bisphosphate + Dehydroepiandrosterone sulfate (R03405, EC 2.8.2.2). Catalysed by alcohol sulfotransferase: 101465138, sult2st2, 101464842.
Dehydroepiandrosterone sulfate => Dehydroepiandrosterone. Dehydroepiandrosterone sulfate + H2O <=> Dehydroepiandrosterone + Sulfate (R03404, EC 3.1.6.2). Catalysed by steryl-sulfatase: sts, 106676298.
Androstenediol => Testosterone. Testosterone + H+ + NADH <=> Androstenediol + NAD+ (R02499, EC 1.1.1.145, 5.3.3.1). Catalysed by 3beta-hydroxy-Delta5-steroid dehydrogenase / steroid Delta-isomerase: hsd3b1.
Testosterone => 5beta-Dihydrotestosterone. 5beta-Dihydrotestosterone + NADP+ <=> Testosterone + NADPH + H+ (R02498, EC 1.3.1.3). Catalysed by 3-oxo-5-beta-steroid 4-dehydrogenase: 101470353, 101485185, 106675749, 112430079.
Testosterone => 19-Hydroxytestosterone. Testosterone + [Reduced NADPH---hemoprotein reductase] + Oxygen <=> 19-Hydroxytestosterone + [Oxidized NADPH---hemoprotein reductase] + H2O (R02501, EC 1.14.14.14). Catalysed by aromatase: 112431276, cyp19a1a, 106675461.
19-Hydroxytestosterone => 19-Oxotestosterone. 19-Hydroxytestosterone + [Reduced NADPH---hemoprotein reductase] + Oxygen <=> 19-Oxotestosterone + [Oxidized NADPH---hemoprotein reductase] + 2 H2O (R04761, EC 1.14.14.14). Catalysed by aromatase: 112431276, cyp19a1a, 106675461.
19-Oxotestosterone => Estradiol-17beta. 19-Oxotestosterone + Oxygen + [Reduced NADPH---hemoprotein reductase] <=> Estradiol-17beta + Formate + [Oxidized NADPH---hemoprotein reductase] + H2O (R03087, EC 1.14.14.14). Catalysed by aromatase: 112431276, cyp19a1a, 106675461.
Estradiol-17beta <=> Estrone. Estradiol-17beta + NAD+ <=> Estrone + NADH + H+ (R02352, EC 1.1.1.62). Catalysed by 17beta-estradiol 17-dehydrogenase: hsd17b1; 17beta-estradiol 17-dehydrogenase / very-long-chain 3-oxoacyl-CoA reductase: hsd20b2, hsd17b12a, hsd17b12b; 17beta-estradiol 17-dehydrogenase / 3alpha(17beta)-hydroxysteroid dehydrogenase (NAD+) / 3-oxoacyl-[acyl-carrier protein] reductase alpha subunit: hsd17b8; 17beta-estradiol 17-dehydrogenase / 3beta-hydroxysteroid 3-dehydrogenase: 101475712, hsd17b7.
2-Hydroxyestrone => 2-Methoxyestrone. 2-Hydroxyestrone + S-Adenosyl-L-methionine <=> 2-Methoxyestrone + S-Adenosyl-L-homocysteine (R04762, EC 2.1.1.6). Catalysed by catechol O-methyltransferase: comtb (101465732), tomt (101465298).
2-Methoxyestrone => 2-Methoxyestrone 3-glucuronide. 2-Methoxyestrone + UDP-glucuronate <=> 2-Methoxyestrone 3-glucuronide + UDP (R04353, EC 2.4.1.17). Catalysed by glucuronosyltransferase: ugt1a1, 101479487, 101479105, 101468383, 101464260, ugt5d1, 101483791, 106675324, 101484275, 101478600, 101478877, 101468674, 101470424, 101479386, 101487476.
Estrone => 16alpha-Hydroxyestrone. Estrone + H+ + Oxygen + NADPH <=> 16alpha-Hydroxyestrone + NADP+ + H2O (R02356, EC 1.14.14.1). Catalysed by cytochrome P450 family 3 subfamily A: 101476506, 101476786, 101471528, 101477343, 101478178, 101471241, 101477063.
Estrone => Estrone glucuronide. Estrone + UDP-glucuronate <=> Estrone glucuronide + UDP (R02358, EC 2.4.1.17). Catalysed by glucuronosyltransferase: ugt1a1, 101479487, 101479105, 101468383, 101464260, ugt5d1, 101483791, 106675324, 101484275, 101478600, 101478877, 101468674, 101470424, 101479386, 101487476.
Estradiol-17beta <=> Estrone. Estradiol-17beta + NADP+ <=> Estrone + NADPH + H+ (R02353, EC 1.1.1.62). Catalysed by 17beta-estradiol 17-dehydrogenase: hsd17b1; 17beta-estradiol 17-dehydrogenase / very-long-chain 3-oxoacyl-CoA reductase: hsd20b2, hsd17b12a, hsd17b12b; 17beta-estradiol 17-dehydrogenase / 3alpha(17beta)-hydroxysteroid dehydrogenase (NAD+) / 3-oxoacyl-[acyl-carrier protein] reductase alpha subunit: hsd17b8; 17beta-estradiol 17-dehydrogenase / 3beta-hydroxysteroid 3-dehydrogenase: 101475712, hsd17b7.
Estradiol-17beta => 2-Hydroxyestradiol. Estradiol-17beta + H+ + Oxygen + NADH <=> 2-Hydroxyestradiol + NAD+ + H2O (R03088, EC 1.14.14.1). Catalysed by cytochrome P450 family 1 subfamily B1: cyp1b1 (101487279).
2-Hydroxyestradiol => 2-Methoxy-17beta-estradiol. 2-Hydroxyestradiol + S-Adenosyl-L-methionine <=> 2-Methoxy-17beta-estradiol + S-Adenosyl-L-homocysteine (R04764, EC 2.1.1.6). Catalysed by catechol O-methyltransferase: comtb, tomt.
2-Methoxy-17beta-estradiol => 2-Methoxy-estradiol-17beta 3-glucuronide. 2-Methoxy-17beta-estradiol + UDP-glucuronate <=> 2-Methoxy-estradiol-17beta 3-glucuronide + UDP (R04354, EC 2.4.1.17). Catalysed by glucuronosyltransferase: ugt1a1, 101479487, 101479105, 101468383, 101464260, ugt5d1, 101483791, 106675324, 101484275, 101478600, 101478877, 101468674, 101470424, 101479386, 101487476.
Estriol <=> 16alpha-Hydroxyestrone. Estriol + NAD+ <=> 16alpha-Hydroxyestrone + NADH + H+ (R04681, EC 1.1.1.62). Catalysed by 17beta-estradiol 17-dehydrogenase: hsd17b1; 17beta-estradiol 17-dehydrogenase / very-long-chain 3-oxoacyl-CoA reductase: hsd20b2, hsd17b12a, hsd17b12b; 17beta-estradiol 17-dehydrogenase / 3alpha(17beta)-hydroxysteroid dehydrogenase (NAD+) / 3-oxoacyl-[acyl-carrier protein] reductase alpha subunit: hsd17b8; 17beta-estradiol 17-dehydrogenase / 3beta-hydroxysteroid 3-dehydrogenase: 101475712, hsd17b7.
Estriol <=> 16alpha-Hydroxyestrone. Estriol + NADP+ <=> 16alpha-Hydroxyestrone + NADPH + H+ (R04682, EC 1.1.1.62). Catalysed by 17beta-estradiol 17-dehydrogenase: hsd17b1; 17beta-estradiol 17-dehydrogenase / very-long-chain 3-oxoacyl-CoA reductase: hsd20b2, hsd17b12a, hsd17b12b; 17beta-estradiol 17-dehydrogenase / 3alpha(17beta)-hydroxysteroid dehydrogenase (NAD+) / 3-oxoacyl-[acyl-carrier protein] reductase alpha subunit: hsd17b8; 17beta-estradiol 17-dehydrogenase / 3beta-hydroxysteroid 3-dehydrogenase: 101475712, hsd17b7.
Estriol => 16-Glucuronide-estriol. UDP-glucuronate + Estriol <=> UDP + 16-Glucuronide-estriol (R04683, EC 2.4.1.17). Catalysed by glucuronosyltransferase: ugt1a1, 101479487, 101479105, 101468383, 101464260, ugt5d1, 101483791, 106675324, 101484275, 101478600, 101478877, 101468674, 101470424, 101479386, 101487476.
Estradiol-17beta => 2-Hydroxyestradiol. Estradiol-17beta + H+ + Oxygen + NADPH <=> 2-Hydroxyestradiol + NADP+ + H2O (R03090, EC 1.14.14.1). Catalysed by cytochrome P450 family 1 subfamily B1: cyp1b1.
Estradiol-17beta => Estradiol-17beta 3-glucuronide. Estradiol-17beta + UDP-glucuronate <=> Estradiol-17beta 3-glucuronide + UDP (R03091, EC 2.4.1.17). Catalysed by glucuronosyltransferase: ugt1a1, 101479487, 101479105, 101468383, 101464260, ugt5d1, 101483791, 106675324, 101484275, 101478600, 101478877, 101468674, 101470424, 101479386, 101487476.
Testosterone => Testosterone glucuronide. Testosterone + UDP-glucuronate <=> Testosterone glucuronide + UDP (R02502, EC 2.4.1.17). Catalysed by glucuronosyltransferase: ugt1a1, 101479487, 101479105, 101468383, 101464260, ugt5d1, 101483791, 106675324, 101484275, 101478600, 101478877, 101468674, 101470424, 101479386, 101487476.
Dehydroepiandrosterone <=> 16alpha-Hydroxydehydroepiandrosterone. Dehydroepiandrosterone + H+ + Oxygen + NADPH <=> 16alpha-Hydroxydehydroepiandrosterone + NADP+ + H2O (R03408, EC 1.14.14.1). Catalysed by cytochrome P450 family 3 subfamily A: 101476506, 101476786, 101471528, 101477343, 101478178, 101471241, 101477063.
16alpha-Hydroxydehydroepiandrosterone => 16alpha-Hydroxyandrost-4-ene-3,17-dione. 16alpha-Hydroxyandrost-4-ene-3,17-dione + H+ + NADH <=> 16alpha-Hydroxydehydroepiandrosterone + NAD+ (R04678, EC 1.1.1.145, 5.3.3.1). Catalysed by 3beta-hydroxy-Delta5-steroid dehydrogenase / steroid Delta-isomerase: hsd3b1.
Dehydroepiandrosterone => 7alpha-Hydroxydehydroepiandrosterone. Dehydroepiandrosterone + Oxygen + [Reduced NADPH---hemoprotein reductase] <=> 7alpha-Hydroxydehydroepiandrosterone + [Oxidized NADPH---hemoprotein reductase] + H2O (R08961, EC 1.14.14.23). Catalysed by cholesterol 7alpha-monooxygenase: cyp7a1 (101471767).
Aldosterone => 11beta,21-Dihydroxy-3,20-oxo-5beta-pregnan-18-al. 11beta,21-Dihydroxy-3,20-oxo-5beta-pregnan-18-al + NADP+ <=> Aldosterone + NADPH + H+ (R03713, EC 1.3.1.3). Catalysed by 3-oxo-5-beta-steroid 4-dehydrogenase: 101470353, 101485185, 106675749, 112430079.
Cortisone => 17alpha,21-Dihydroxy-5beta-pregnane-3,11,20-trione. 17alpha,21-Dihydroxy-5beta-pregnane-3,11,20-trione + NADP+ <=> Cortisone + NADPH + H+ (R02893, EC 1.3.1.3). Catalysed by 3-oxo-5-beta-steroid 4-dehydrogenase: 101470353, 101485185, 106675749, 112430079.
Tetrahydrocorticosterone => 3alpha,21-Dihydroxy-5beta-pregnane-11,20-dione. Tetrahydrocorticosterone + NADP+ <=> 3alpha,21-Dihydroxy-5beta-pregnane-11,20-dione + NADPH + H+ (R04840, EC 1.1.1.146). Catalysed by corticosteroid 11-beta-dehydrogenase isozyme 1: 101486317, 101486610.

## Other genes on the map
101482452: dehydrogenase/reductase SDR family member 11 isoform X3 [K22970; EC 1.1.1.62, 1.1.1.270]
106674540: dehydrogenase/reductase SDR family member 11 [K22970; EC 1.1.1.62, 1.1.1.270]
101483095: LOW QUALITY PROTEIN: dehydrogenase/reductase SDR family member 11 [K22970; EC 1.1.1.62, 1.1.1.270]
106675058: dehydrogenase/reductase SDR family member 11 [K22970; EC 1.1.1.62, 1.1.1.270]
dhrs11a (101475164): dehydrogenase/reductase SDR family member 11 [K22970; EC 1.1.1.62, 1.1.1.270]
101480987: dehydrogenase/reductase SDR family member 11 [K22970; EC 1.1.1.62, 1.1.1.270]
112430056: dehydrogenase/reductase SDR family member 11-like isoform X1 [K22970; EC 1.1.1.62, 1.1.1.270]
106675057: dehydrogenase/reductase SDR family member 11 [K22970; EC 1.1.1.62, 1.1.1.270]
112435947: dehydrogenase/reductase SDR family member 11-like [K22970; EC 1.1.1.62, 1.1.1.270]

## Compounds on the reference map, across all species
Cholesterol; Androstenedione; Progesterone; Estrone; Androsterone; Testosterone; 5alpha-Androstane-3,17-dione; Cortisol; Cortisone; Estradiol-17beta; 18-Hydroxycorticosterone; 17alpha-Hydroxyprogesterone; Dehydroepiandrosterone; Aldosterone; Pregnenolone; Corticosterone; 4-Methylpentanal; Estradiol-17alpha; Estrone 3-sulfate; 11-Deoxycorticosterone; 5alpha-Pregnane-3,20-dione; 11alpha-Hydroxyprogesterone; 5beta-Androstane-3,17-dione; Androstan-3alpha,17beta-diol; Dihydrotestosterone; 6beta-Hydroxy-17beta-estradiol; 20alpha-Hydroxy-4-pregnen-3-one; Androstenediol; Etiocholanolone; 17alpha,20alpha-Dihydroxypregn-4-en-3-one; Dehydroepiandrosterone sulfate; Testololactone; 17alpha-Hydroxypregnenolone; 16alpha-Hydroxydehydroepiandrosterone; 16alpha-Hydroxyandrost-4-ene-3,17-dione; Estriol; 11beta-Hydroxyandrost-4-ene-3,17-dione; Adrenosterone; 19-Hydroxyandrost-4-ene-3,17-dione; 7alpha-Hydroxytestosterone; 5beta-Dihydrotestosterone; 19-Hydroxytestosterone; 19-Oxotestosterone; 7alpha-Hydroxyandrost-4-ene-3,17-dione; 19-Oxoandrost-4-ene-3,17-dione; 2-Hydroxyestrone; 2-Methoxyestrone; 16alpha-Hydroxyestrone; 2-Hydroxyestradiol; 2-Methoxy-17beta-estradiol; 17alpha,21-Dihydroxy-5beta-pregnane-3,11,20-trione; Tetrahydrocortisone; Dihydrocortisol; Urocortisol; 11beta,21-Dihydroxy-3,20-oxo-5beta-pregnan-18-al; 3alpha,11beta,21-Trihydroxy-20-oxo-5beta-pregnan-18-al; 11beta,21-Dihydroxy-5beta-pregnane-3,20-dione; Tetrahydrocorticosterone; 21-Hydroxy-5beta-pregnane-3,11,20-trione; 3alpha,21-Dihydroxy-5beta-pregnane-11,20-dione; 5beta-Pregnane-3,20-dione; Pregnanolone; Cortolone; Cortol; 3alpha,20alpha,21-Trihydroxy-5beta-pregnan-11-one; Pregnanediol; 21-Hydroxypregnenolone; 17alpha,21-Dihydroxypregnenolone; 11-Deoxycortisol; 11beta,17alpha,21-Trihydroxypregnenolone; 11-Dehydrocorticosterone; 21-Deoxycortisol; 11beta-Hydroxyprogesterone; 17alpha,20alpha-Dihydroxycholesterol; 20alpha-Hydroxycholesterol; 20alpha,22beta-Dihydroxycholesterol; 22(R)-Hydroxycholesterol; Estradiol-17beta 3-glucuronide; 16-Glucuronide-estriol; Estradiol-17beta 3-sulfate; 2-Methoxyestrone 3-sulfate; 2-Methoxyestradiol-17beta 3-sulfate; 2-Methoxy-estradiol-17beta 3-glucuronide; 2-Methoxyestrone 3-glucuronide; Estrone glucuronide; Testosterone glucuronide; Androsterone glucuronide; Etiocholan-3alpha-ol-17-one 3-glucuronide; Allopregnanolone; Allotetrahydrodeoxycorticosterone; 7alpha-Hydroxypregnenolone; Aldosterone hemiacetal; 5alpha-Dihydrodeoxycorticosterone; 5alpha-Pregnan-20alpha-ol-3-one; 5alpha-Pregnane-3alpha,20alpha-diol; Cholesterol sulfate; 3beta-Hydroxypregn-5-en-20-one sulfate; 7alpha-Hydroxydehydroepiandrosterone; 11beta,17beta-Dihydroxy-4-androsten-3-one; 5alpha-Pregnan-17alpha-ol-3,20-dione; 5alpha-Pregnane-3alpha,17alpha-diol-20-one

The pathway described above: Steroid hormone biosynthesis - Maylandia zebra (zebra mbuna)
KEGG pathway mze00140
Class: Metabolism > Lipid metabolism

Steroid hormones derived from cholesterol are a class of biologically active compounds in vertebrates. The cholesterol side-chain cleavage enzyme CYP11A1 catalyzes conversion of cholesterol, a C27 compound, to the first C21 steroid, pregnenolone, which is converted by a bifunctional enzyme complex to the gestagen hormone, progesterone. Pregnenolone and progesterone are the starting materials for the three groups of steroids: C21 steroids of glucocorticoids and mineralocorticoids, C19 steroids of androgens, and C18 steroids of estrogens. (i) Progesterone is converted by hydroxylations at carbons 21 and 11 to corticosterone, which is further modified by hydroxylation and oxydoreduction at carbon 18 to yield aldosterone, a mineralcorticoid. Cortisol, the main glucocorticoid, is formed from 17alpha-hydroxyprogesterone with 11-deoxycortisol as an intermediate. (ii) Male hormone testosterone is formed from pregnenolone by two pathways, delta5 pathway via dehydroepiandrosterone and delta4 pathway via androstenedione. The enzyme CYP17A1 is responsible for the 17,20 lyase and 17alpha-hydroxylase activities in respective pathways. (iii) Female hormones estrone and estradiol are formed from testosterone and 4-androstene-3,17-dione by oxidative removal of the C19 methyl group and subsequent aromatization of ring A. In addition to these three groups, recent studies show that there is another group, termed neurosteroids, synthesized in the brain rather than the peripheral endocrine gland.

## Modules complete in this genome
Steroid hormone biosynthesis, cholesterol => pregnenolone => progesterone (M00107)
C21-Steroid hormone biosynthesis, progesterone => cortisol/cortisone (M00109)
C19/C18-Steroid hormone biosynthesis, pregnenolone => androstenedione => estrone (M00110)
C19-Steroid hormone biosynthesis, pregnenolone => testosterone => dihydrotestosterone (M00976)

## Related pathways
Steroid biosynthesis
